Organism: Micromonospora matsumotoense. Proteins placed by automatic annotation (unreviewed entries).

Sub-pathway: 2-oxobutanoate from pyruvate
Step 1 of 3: (R)-citramalate synthase (EC 2.3.3.21). Genes: GA0070216_106110 (A0A1C4YDI8)
  pyruvate + acetyl-CoA + H2O = (3R)-citramalate + CoA + H(+) [RHEA:19045]

Sub-pathway: L-isoleucine from 2-oxobutanoate
Step 1 of 4: acetolactate synthase (EC 2.2.1.6). Genes: GA0070216_106101 (A0A1C4YD82), GA0070216_106100 (A0A1C4YDB7)
  2 pyruvate + H(+) = (2S)-2-acetolactate + CO2 [RHEA:25249]
Step 2 of 4: ketol-acid reductoisomerase (NADP(+)) (EC 1.1.1.86); ketol-acid reductoisomerase [NAD(P)(+)] (EC 1.1.1.383). Genes: ilvC (GA0070216_106102, A0A1C4YCZ3)
  (2R)-2,3-dihydroxy-3-methylbutanoate + NADP(+) = (2S)-2-acetolactate + NADPH + H(+) [RHEA:22068]
  (2R,3R)-2,3-dihydroxy-3-methylpentanoate + NADP(+) = (S)-2-ethyl-2-hydroxy-3-oxobutanoate + NADPH + H(+) [RHEA:13493]
Step 3 of 4: dihydroxy-acid dehydratase (EC 4.2.1.9). Genes: ilvD (GA0070216_10698, A0A1C4YD17)
  (2R)-2,3-dihydroxy-3-methylbutanoate = 3-methyl-2-oxobutanoate + H2O [RHEA:24809]
  (2R,3R)-2,3-dihydroxy-3-methylpentanoate = (S)-3-methyl-2-oxopentanoate + H2O [RHEA:27694]
Step 4 of 4: branched-chain-amino-acid transaminase (EC 2.6.1.42). Genes: GA0070216_106107 (A0A1C4YD99)
  L-isoleucine + 2-oxoglutarate = (S)-3-methyl-2-oxopentanoate + L-glutamate [RHEA:24801]
  L-leucine + 2-oxoglutarate = 4-methyl-2-oxopentanoate + L-glutamate [RHEA:18321]
  L-valine + 2-oxoglutarate = 3-methyl-2-oxobutanoate + L-glutamate [RHEA:24813]
Step 4 of 4: branched-chain-amino-acid transaminase (EC 2.6.1.42). Genes: GA0070216_104156 (A0A1C4X5P2)
  L-valine + 2-oxoglutarate = 3-methyl-2-oxobutanoate + L-glutamate [RHEA:24813]
  L-leucine + 2-oxoglutarate = 4-methyl-2-oxopentanoate + L-glutamate [RHEA:18321]
  L-isoleucine + 2-oxoglutarate = (S)-3-methyl-2-oxopentanoate + L-glutamate [RHEA:24801]

Pathway: L-isoleucine biosynthesis (amino-acid biosynthesis) in Micromonospora matsumotoense.
